A KEGG organism pathway
Organism: Flavobacterium oryzicola (Prokaryotes > Bacteria > Bacteroidota > Flavobacterium)
Genes are placed on KEGG's reference pathway by orthology. The organism may not use every step.
Only part of this genome's gene assignments is listed here.

Reactions
- UDP-N-acetyl-alpha-D-glucosamine => UDP-N-acetyl-3-(1-carboxyvinyl)-D-glucosamine. Phosphoenolpyruvate + UDP-N-acetyl-alpha-D-glucosamine <=> UDP-N-acetyl-3-(1-carboxyvinyl)-D-glucosamine + Orthophosphate (R00660, EC 2.5.1.7). Catalysed by UDP-N-acetylglucosamine 1-carboxyvinyltransferase: murA (PQ463_13865).

Other genes on the map
- pbpC (PQ463_20590): penicillin-binding protein 1C [K05367; EC 2.4.99.28]

The pathway described above: Peptidoglycan biosynthesis - Flavobacterium oryzicola
KEGG pathway foy00550
Class: Metabolism > Glycan biosynthesis and metabolism
